2572089.3 (emmamglass/PATHGENN): genome-scale metabolic model of TM7 phylum sp. oral taxon 952
File 2572089.3.sbml in the GitHub repository emmamglass/PATHGENN.

The model has 473 reactions, 556 metabolites and 168 genes. Metabolites by compartment: cytosol 503, extracellular 53.
The model file names no subsystems; reactions are grouped by the subsystem or pathway that their identifiers have in BiGG, VMH, KEGG or MetaCyc, so a group may be only a fragment of its pathway.

Subsystems (reactions, genes):
- Reactions with no subsystem: 74, 31
- Exchange and demand reactions: 54, 0
- Purine metabolism: 48, 34
- Transport: 47, 0
- Pyrimidine metabolism: 32, 20
- Glycolysis / Gluconeogenesis: 15, 12
- One carbon pool by folate: 9, 4
- Cysteine and methionine metabolism: 8, 4
- Pentose phosphate pathway: 8, 7
- Phenylalanine metabolism: 7, 7
- Fatty acid elongation: 7, 1
- Arginine and proline metabolism: 6, 5
- Peptidoglycan biosynthesis: 6, 8
- Pantothenate and CoA biosynthesis: 6, 1
- Streptomycin biosynthesis: 5, 7
- Phenylalanine, tyrosine and tryptophan biosynthesis: 5, 4
- Starch and sucrose metabolism: 5, 3
- Lysine biosynthesis: 5, 4
- Fructose and mannose metabolism: 5, 5
- Valine, leucine and isoleucine degradation: 5, 1
- Glycerolipid metabolism: 5, 4
- Nicotinate and nicotinamide metabolism: 5, 1
- Drug metabolism - other enzymes: 4, 2
- Glycine, serine and threonine metabolism: 4, 2
- Porphyrin and chlorophyll metabolism: 4, 4
- Glutathione metabolism: 4, 4
- Methane metabolism: 4, 4
- Selenocompound metabolism: 3, 8
- Amino sugar and nucleotide sugar metabolism: 3, 2
- Glyoxylate and dicarboxylate metabolism: 3, 3
- Novobiocin biosynthesis: 3, 1
- Terpenoid backbone biosynthesis: 3, 2
- Tyrosine metabolism: 3, 0
- Tryptophan metabolism: 2, 2
- Glycerophospholipid metabolism: 2, 2
- Thiamine metabolism: 2, 2
- Pyruvate metabolism: 2, 2
- Folate biosynthesis: 2, 2
- Galactose metabolism: 2, 3
- Carbon fixation in photosynthetic organisms: 2, 3
- Fatty Acid Degradation: 2, 1
- D-Glutamine and D-glutamate metabolism: 2, 3
- Riboflavin metabolism: 2, 1
- Nitrogen metabolism: 2, 3
- Alanine, aspartate and glutamate metabolism: 2, 1
- Aminoacyl-tRNA biosynthesis: 2, 3
- Vitamin B6 metabolism: 2, 1
- Cyanoamino acid metabolism: 2, 1
- Ubiquinone and other terpenoid-quinone biosynthesis: 2, 2
- archaetidylserine and archaetidylethanolamine biosynthesis: 2, 0
- nitrogen fixation II (flavodoxin): 2, 0
- Styrene degradation: 1, 2
- Aminobenzoate degradation: 1, 2
- N-Glycan biosynthesis: 1, 3
- Synthesis and degradation of ketone bodies: 1, 1
- pyruvate fermentation to acetate and lactate I: 1, 1
- superpathway of cytosolic glycolysis (plants), pyruvate dehydrogenase and TCA cycle: 1, 1
- Biosynthesis of ansamycins: 1, 2
- beta-Alanine metabolism: 1, 1
- unsaturated, even numbered fatty acid beta-oxidation: 1, 1
- Propanoate metabolism: 1, 1
- Pentose and glucuronate interconversions: 1, 2
- Chloroalkane and chloroalkene degradation: 1, 1
- molybdenum cofactor biosynthesis: 1, 2
- Sulfur metabolism: 1, 2
- Phenylpropanoid biosynthesis: 1, 1
- pyruvate fermentation to butanoate: 1, 0
- L-proline biosynthesis II (from arginine): 1, 0
- L-lysine degradation XI (mammalian): 1, 0
- L-lysine degradation IX: 1, 0
- L-methionine biosynthesis IV (archaea): 1, 0
- iron reduction and absorption: 1, 0
- Bisphenol degradation: 1, 0
- nitrite-dependent anaerobic methane oxidation: 1, 0
- L-valine degradation I: 1, 0
- hydrogen production I: 1, 0
- L-leucine degradation I: 1, 0
- nitrate reduction I (denitrification): 1, 0
- 4-aminophenol degradation: 1, 0
- L-isoleucine biosynthesis V: 1, 0
- superpathway of phospholipid biosynthesis I (bacteria): 1, 0
- oxalate degradation I: 1, 0
- 1,3-propanediol biosynthesis (engineered): 1, 0

Biomass reaction Biomass Reaction: 0.4 Protein biosynthesis + 0.15 RNA transcription + 0.05 DNA replication + 0.05 Lipid + 0.2 Cofactor Pool + 20 H2O + 20 ATP => Biomass + 20 ADP + 20 Phosphate